MapMan bin: Protein modification > phosphorylation > protein aspartate phosphatase superfamily > FCP phosphatase families > subcluster H/CPL3-4 phosphatase
Species: Citrus clementina
Database: MapMan bin assignment (PLAZA 5.0)
Identifier: 18.4.26.1.6
Parent bin: Protein modification > phosphorylation > protein aspartate phosphatase superfamily > FCP phosphatase families

Genes assigned to this bin (2):
- LOC18044769 (RNA polymerase II C-terminal domain phosphatase-like 3)
- LOC18054938 (RNA polymerase II C-terminal domain phosphatase-like 4)
